One subsystem of AGORA2 Alistipes ihumii AP11, a genome-scale metabolic model of Alistipes ihumii AP11, version 2.01: 10 reactions and 8 genes.

1. acyl-carrier protein synthase, EC 2.7.8.7
   apoprotein + CoA -> acyl carrier protein + H+ + adenosine 3,5-bismonophosphate(4-)  (cytosol)

2. 3-methyl-2-oxobutanoate hydroxymethyltransferase, EC 2.1.2.11
   3-methyl-2-oxobutanoate + H2O + 5,10-Methylenetetrahydrofolate -> 2-Dehydropantoate + 5,6,7,8-Tetrahydrofolate  (cytosol)
   Genes: BN352_RS03575

3. 2 dehydropantoate 2 reductase, EC 1.1.1.169
   2-Dehydropantoate + H+ + NADPH <-> NADP+ + (R)-Pantoate  (cytosol)
   Genes: BN352_RS08755 or BN352_RS04820

4. pantothenate synthase, EC 6.3.2.1
   beta-alanine + ATP + (R)-Pantoate -> AMP + H+ + (R)-Pantothenate + Diphosphate  (cytosol)
   Genes: BN352_RS10385

5. Pantothenate Kinase, EC 2.7.1.33
   ATP + (R)-Pantothenate -> D-4-Phosphopantothenate + ADP + H+  (cytosol)
   Genes: BN352_RS11420

6. Phosphopantothenate-Cysteine Ligase, EC 6.3.2.-, 6.3.2.5
   D-4-Phosphopantothenate + ATP + L-cysteine -> N-((R)-4-Phosphopantothenoyl)-L-cysteine + AMP + H+ + Diphosphate  (cytosol)
   Genes: BN352_RS01050

7. Phosphopantothenoylcysteine Decarboxylase, EC 4.1.1.36
   N-((R)-4-Phosphopantothenoyl)-L-cysteine + H+ -> CO2 + Pantetheine 4-phosphate  (cytosol)
   Genes: BN352_RS01050 and BN352_RS01050

8. Phosphopantetheine Adenylyltransferase (Ec 2.7.7.3)
   ATP + H+ + Pantetheine 4-phosphate -> Dephospho-CoA + Diphosphate  (cytosol)
   Genes: BN352_RS00785

9. Dephospho Coenzyme A Kinase, EC 2.7.1.24
   ATP + Dephospho-CoA -> ADP + CoA + H+  (cytosol)
   Genes: BN352_RS05905

10. (R)-4-Phosphopantothenate:L-Cysteine Ligase Ec:6.3.2.5
   D-4-Phosphopantothenate + CTP + L-cysteine -> N-((R)-4-Phosphopantothenoyl)-L-cysteine + CMP + H+ + Diphosphate  (cytosol)
   Genes: BN352_RS01050

Subsystem: CoA synthesis